# Lipoic acid metabolism - Candidatus Methylopumilus universalis
KEGG pathway muv00785
Organism: Candidatus Methylopumilus universalis (Prokaryotes > Bacteria > Betaproteobacteria > Methylopumilus)
Derived from the reference map by orthology, which does not show that the pathway is active here.
Only part of this genome's gene assignments is listed here.
Class: Metabolism > Metabolism of cofactors and vitamins

Pyruvate oxidation, pyruvate => acetyl-CoA (module M00307, complete in this genome)
1. Pyruvate + Thiamin diphosphate => 2-(alpha-Hydroxyethyl)thiamine diphosphate. Pyruvate + Thiamin diphosphate <=> 2-(alpha-Hydroxyethyl)thiamine diphosphate + CO2 (R00014, EC 1.2.4.1). Catalysed by pyruvate dehydrogenase E1 component: aceE (FIT94_04400).
2. 2-(alpha-Hydroxyethyl)thiamine diphosphate + Enzyme N6-(lipoyl)lysine <=> [Dihydrolipoyllysine-residue acetyltransferase] S-acetyldihydrolipoyllysine + Thiamin diphosphate (R03270, EC 1.2.4.1). Catalysed by pyruvate dehydrogenase E1 component: aceE.
3. [Dihydrolipoyllysine-residue acetyltransferase] S-acetyldihydrolipoyllysine => Acetyl-CoA + Enzyme N6-(dihydrolipoyl)lysine. Acetyl-CoA + Enzyme N6-(dihydrolipoyl)lysine <=> CoA + [Dihydrolipoyllysine-residue acetyltransferase] S-acetyldihydrolipoyllysine (R02569, EC 2.3.1.12). Catalysed by pyruvate dehydrogenase E2 component (dihydrolipoyllysine-residue acetyltransferase): aceF (FIT94_04405).
Alternative to steps 1-3: Pyruvate => Acetyl-CoA. Pyruvate + CoA + NAD+ <=> Acetyl-CoA + CO2 + NADH + H+ (R00209, EC 1.2.1.104). Catalysed by pyruvate dehydrogenase E1 component: aceE; dihydrolipoyl dehydrogenase: lpdA (FIT94_04410); pyruvate dehydrogenase E2 component (dihydrolipoyllysine-residue acetyltransferase): aceF.
4. Enzyme N6-(dihydrolipoyl)lysine <=> Enzyme N6-(lipoyl)lysine. Enzyme N6-(dihydrolipoyl)lysine + NAD+ <=> Enzyme N6-(lipoyl)lysine + NADH + H+ (R07618, EC 1.8.1.4). Catalysed by dihydrolipoyl dehydrogenase: lpdA.

Lipoic acid biosynthesis, plants and bacteria, octanoyl-ACP => dihydrolipoyl-E2/H (module M00881, complete in this genome)
1. Octanoyl-[acp] => [Lipoyl-carrier protein E2]-N6-octanoyl-L-lysine. Octanoyl-[acp] + Lipoyl-carrier protein E2 <=> [Lipoyl-carrier protein E2]-N6-octanoyl-L-lysine + Acyl-carrier protein (R12427, EC 2.3.1.181). Catalysed by lipoyl(octanoyl) transferase: lipB (FIT94_06145).
2. [Lipoyl-carrier protein E2]-N6-octanoyl-L-lysine => Enzyme N6-(dihydrolipoyl)lysine. [Lipoyl-carrier protein E2]-N6-octanoyl-L-lysine + [Fe-S] cluster scaffold protein carrying a [4Fe-4S]2+ cluster + 2 S-Adenosyl-L-methionine + 2 Reduced [2Fe-2S] ferredoxin + 8 H+ <=> Enzyme N6-(dihydrolipoyl)lysine + [Fe-S] cluster scaffold protein + 2 Hydrogen sulfide + 4 Fe2+ + 2 L-Methionine + 2 5'-Deoxyadenosine + 2 Oxidized [2Fe-2S] ferredoxin (R12423, EC 2.8.1.8). Catalysed by lipoyl synthase: lipA (FIT94_06150).
3. From the substrate of step 1: Octanoyl-[acp] => [Glycine cleavage system H]-N6-octanoyl-L-lysine. Octanoyl-[acp] + Glycine cleavage system H <=> [Glycine cleavage system H]-N6-octanoyl-L-lysine + Acyl-carrier protein (R12428, EC 2.3.1.181). Catalysed by lipoyl(octanoyl) transferase: lipB.
4. [Glycine cleavage system H]-N6-octanoyl-L-lysine => Dihydrolipoylprotein. [Glycine cleavage system H]-N6-octanoyl-L-lysine + [Fe-S] cluster scaffold protein carrying a [4Fe-4S]2+ cluster + 2 S-Adenosyl-L-methionine + 2 Reduced [2Fe-2S] ferredoxin + 8 H+ <=> Dihydrolipoylprotein + [Fe-S] cluster scaffold protein + 2 Hydrogen sulfide + 4 Fe2+ + 2 L-Methionine + 2 5'-Deoxyadenosine + 2 Oxidized [2Fe-2S] ferredoxin (R12424, EC 2.8.1.8). Catalysed by lipoyl synthase: lipA.

Further reactions
Dihydrolipoylprotein <=> Lipoylprotein. Dihydrolipoylprotein + NAD+ <=> Lipoylprotein + NADH + H+ (R03815, EC 1.8.1.4). Catalysed by dihydrolipoyl dehydrogenase: lpdA.

Other genes on the map
gcvH (FIT94_00695): glycine cleavage system H protein [K02437]

Modules complete in this genome
Pyruvate oxidation, pyruvate => acetyl-CoA (M00307)
Lipoic acid biosynthesis, plants and bacteria, octanoyl-ACP => dihydrolipoyl-E2/H (M00881)
